EMBL GEMs Labrenzia suaedae DSM 22153: Fatty Acid Metabolism
Organism: Labrenzia suaedae DSM 22153
3 reactions.
The model file names no subsystems; reactions are grouped by the subsystem or pathway that their identifiers have in BiGG, VMH, KEGG or MetaCyc, so a group may be only a fragment of its pathway.

reaction | equation | compartment | EC | gene rule | PMID
PLIPA1E160 | H2O + Phosphatidylethanolamine (dihexadecanoyl, n-C16:0) => 2-Acyl-sn-glycero-3-phosphoethanolamine (n-C16:0) + H+ + Hexadecanoate (n-C16:0) | cytosol | 3.1.1.32 | - | -
PLIPA1E180 | H2O + Phosphatidylethanolamine (dioctadecanoyl, n-C18:0) => 2-Acyl-sn-glycero-3-phosphoethanolamine (n-C18:0) + H+ + Octadecanoate (n-C18:0) | cytosol | 3.1.1.32 | - | -
FAS200 | 3 H+ + Malonyl-CoA + 2 NADPH + Octadecanoate (n-C18:0) => CO2 + CoA + H2O + 2 NADP+ + Arachidic acid | cytosol | - | - | -